Type IV secretion system in Haloterrigena turkmenica DSM 5511

Genome GCF_000025325.1 (Euryarchaeota); 2 of 18 orthologous groups present.

- VirB11, Type IV secretion system ATPase VirB11/Archaellum biosynthesis ATPase ArlI/FlaI (COG0630): HTUR_RS04680 (WP_012942152.1, 1335 aa), HTUR_RS05265 (WP_012942265.1, 591 aa), HTUR_RS16800 (WP_012944531.1, 559 aa), HTUR_RS24145 (WP_012945992.1, 648 aa)
- VirD4, Type IV secretion/DNA transfer system ATPase VirD4/TraG/TraD (COG3505): HTUR_RS24005 (WP_012945966.1, 1510 aa)
Not found in this genome: VirB1 (COG6031), VirB2 (COG3838), VirB3 (COG3702), VirB4 (COG3451), VirB5 (COG6032), VirB6 (COG3704), VirB7 (COG6033), VirB8 (COG3736), VirB9 (COG3504), VirB10 (COG2948), VirD2 (COG3843), VirJ (COG3946), TraF (COG4959), TrbD (COG5268), TrbF (COG3701), TrbL (COG3846)
